# Atrazine degradation - Alloyangia pacifica
KEGG pathway ypac00791
Organism: Alloyangia pacifica (Prokaryotes > Bacteria > Alphaproteobacteria > Alloyangia)
The steps and any description are KEGG's general ones. This genome's genes are matched to them by orthology.
Only part of this genome's gene assignments is listed here.
Class: Metabolism > Xenobiotics biodegradation and metabolism

## Reactions
Urea => CO2. Urea + H2O <=> CO2 + 2 Ammonia (R00131, EC 3.5.1.5). Catalysed by urease subunit alpha: ureC (CEW88_10335); urease subunit beta: CEW88_10360; urease subunit gamma: CEW88_10365.
Urea => HCO3-. Urea + 2 H2O <=> HCO3- + 2 Ammonia (R13420, EC 3.5.1.5). Catalysed by urease subunit alpha: ureC; urease subunit beta: CEW88_10360; urease subunit gamma: CEW88_10365.
